Trehalose biosynthesis in Mycobacterium basiliense

Class: Glycan biosynthesis. Proteins placed by automatic annotation (unreviewed entries).

Member: trehalose-phosphatase (EC 3.1.3.12). Genes: otsB (MB901379_01022, A0A447GAH8)
  alpha,alpha-trehalose 6-phosphate + H2O = alpha,alpha-trehalose + phosphate [RHEA:23420]
Other members. Genes: treZ (MB901379_02212, A0A447GE36)
